Huntington disease - Mastomys coucha (southern multimammate mouse)
KEGG pathway mcoc05016
Organism: Mastomys coucha (southern multimammate mouse) (Eukaryotes > Animals > Mammals > Rodents)
The steps and any description are KEGG's general ones. This genome's genes are matched to them by orthology.
Class: Human Diseases > Neurodegenerative disease

Interactions and regulation (reference wiring, genes placed by orthology):
  Key: -> activation, -| inhibition, => induced expression, =| repressed expression, --- binding, -+- dissociation, ..> indirect effect, -/- lost interaction, ... state change.
  Htt -/- Rest
  the complex of Rest + Rcor1 + Sin3a + Hdac2/Hdac1 =| Bdnf
  Htt -/- the complex of Clta/Cltb/Cltc + Ap2a1 group (Ap2a1, Ap2a2, Ap2b1, Ap2m1, Ap2s1, 116104007 [AP2S1]) + Hip1
  Htt -> Mapk10/Mapk9/Mapk8
  Mapk10/Mapk9/Mapk8 -| Kif5a group (Kif5a, Kif5b, Kif5c, Klc4, Klc1, Klc3, Klc2) (phosphorylation)
  Htt -/- Hip1
  the complex of Hip1 + Ift57 + Casp8 -> Casp3
  the complex of Creb1 group (Creb1, Creb3l3, Creb3l1, Creb3l4, Creb3, Creb3l2, Creb5) + Htt + Taf4b/Taf4 -/- Ppargc1a
  Ppargc1a -/- Tfam; Nrf1; Sod1; Sod2; Gpx1 group (Gpx1, Gpx3, Gpx2, Gpx5, Gpx6, Gpx8, Gpx7)
  Htt -| Stx1a
  Stx1a -| Cacna1b
  the complex of Htt + Tp53 => Bax; Bbc3
  L-Glutamate -> Grm5; Grin1/Grin2b; Gria1 group (Gria1, Gria2, Gria3, Gria4)
  Grm5 -> 116103624 [GNAQ]
  116103624 [GNAQ] -> Plcb2 group (Plcb2, Plcb1, Plcb4, Plcb3)
  Plcb2 group -> D-myo-Inositol 1,4,5-trisphosphate
  D-myo-Inositol 1,4,5-trisphosphate -> Itpr1
  Dlg4 -> Grin1/Grin2b
  Calcium cation -> Tgm2
  Htt -> Itpr1
  Htt -| Sdha group (Sdha, Sdhb, Sdhc, Sdhd); CYTB group (CYTB, 116082198 [UQCRFS1], 116074595 [CYC1], 116073065 [QCR1], 116102887 [QCR2], 116096453 [QCR6], 116082347 [QCR7], 116077290 [QCR8], 116069534 [QCR9], 116075740 [QCR10])
  Htt -| Kcnj10 (indirect effect)
  the complex of Ern1 + Traf2 -> Map3k5
  Map3k5 -> Map2k7
  Map2k7 -> Mapk10/Mapk9/Mapk8 (phosphorylation)
  Htt -> Map3k10
  Htt -| the complex of Psma6 group (Psma6, Psma2, Psma4, Psma8, Psma7, Psma5, Psma1, Psma3, Psmb6, Psmb7, Psmb3, Psmb2, Psmb5, Psmb1, Psmb4) + Psmc2 group (Psmc2, Psmc1, Psmc4, Psmc6, Psmc3, Psmc5, Psmd2, Psmd1, Psmd3, Psmd9, Psmd12, Psmd11, Psmd6, Psmd7, Psmd13, Psmd4, Psmd14, Psmd8, Adrm1, Sem1)
  Map3k10 -> Map2k7 (phosphorylation)
  116090342 [CYC]/116098897 [CYC] -> Casp9
  Casp9 -> Casp3
  Apaf1 -> Casp9
  Mtor -| the complex of Ulk1/Ulk2 + Atg13 + Rb1cc1 + Atg101 (phosphorylation)
  Ambra1 -> Becn2/Becn1 (phosphorylation)
  Htt -| Becn2/Becn1
  Atg2b/Atg2a --- Wipi2/Wipi1
  Rb1cc1 -> the complex of Becn2/Becn1 + Pik3r4 + Nrbf2 + Pik3c3 + Atg14 (phosphorylation)
  the complex of Becn2/Becn1 + Pik3r4 + Nrbf2 + Pik3c3 + Atg14 -> 1-Phosphatidyl-1D-myo-inositol 3-phosphate
  1-Phosphatidyl-1D-myo-inositol 3-phosphate -> Wipi2/Wipi1

Genes:
  Sdha (116083193): succinate dehydrogenase [ubiquinone] flavoprotein subunit, mitochondrial [K00234; EC 1.3.5.1]
  Sdhb (116096943): succinate dehydrogenase [ubiquinone] iron-sulfur subunit, mitochondrial [K00235; EC 1.3.5.1]
  Sdhc (116103322): succinate dehydrogenase cytochrome b560 subunit, mitochondrial [K00236]
  Sdhd (116073180): succinate dehydrogenase [ubiquinone] cytochrome b small subunit, mitochondrial [K00237]
  116082198: cytochrome b-c1 complex subunit Rieske, mitochondrial [K00411; EC 7.1.1.8]
  CYTB (34683018): cytochrome b [K00412]
  116074595: ubiquinol-cytochrome c reductase cytochrome c1 subunit [K00413]
  116073065: ubiquinol-cytochrome c reductase core subunit 1 [K00414]
  116102887: ubiquinol-cytochrome c reductase core subunit 2 [K00415]
  116096453: ubiquinol-cytochrome c reductase subunit 6 [K00416]
  116082347: ubiquinol-cytochrome c reductase subunit 7 [K00417]
  116077290: ubiquinol-cytochrome c reductase subunit 8 [K00418]
  116069534: ubiquinol-cytochrome c reductase subunit 9 [K00419]
  116075740: ubiquinol-cytochrome c reductase subunit 10 [K00420]
  Gpx1 (116073980): glutathione peroxidase 1 [K00432; EC 1.11.1.9]
  Gpx3 (116076935): glutathione peroxidase 3 [K00432; EC 1.11.1.9]
  Gpx2 (116080963): glutathione peroxidase 2 [K00432; EC 1.11.1.9]
  Gpx5 (116082164): epididymal secretory glutathione peroxidase isoform X1 [K00432; EC 1.11.1.9]
  Gpx6 (116082166): glutathione peroxidase 6 [K00432; EC 1.11.1.9]
  Gpx8 (116083259): probable glutathione peroxidase 8 isoform X1 [K00432; EC 1.11.1.9]
  Gpx7 (116096375): glutathione peroxidase 7 [K00432; EC 1.11.1.9]
  Pik3c3 (116086936): phosphatidylinositol 3-kinase catalytic subunit type 3 [K00914; EC 2.7.1.137]
  Apaf1 (116075741): apoptotic protease-activating factor 1 [K02084]
  ATP8 (34683004): ATP synthase F0 subunit 8 [K02125]
  ATP6 (34683005): ATP synthase F0 subunit 6 [K02126]
  Atp5pb (116093578): ATP synthase F(0) complex subunit B1, mitochondrial [K02127]
  Atp5mc1 (116077055): ATP synthase F(0) complex subunit C1, mitochondrial [K02128]
  Atp5mc2 (116080645): ATP synthase F(0) complex subunit C2, mitochondrial isoform X1 [K02128]
  Atp5mc3 (116090323): ATP synthase F(0) complex subunit C3, mitochondrial [K02128]
  Atp5f1a (116087380): ATP synthase subunit alpha, mitochondrial [K02132]
  Atp5f1b (116076143): ATP synthase subunit beta, mitochondrial [K02133; EC 7.1.2.2]
  Atp5f1d (116076583): ATP synthase subunit delta, mitochondrial isoform X1 [K02134]
  Atp5f1e (116091503): ATP synthase subunit epsilon, mitochondrial [K02135]
  116082579: F-type H+-transporting ATPase subunit gamma [K02136]
  116098989: F-type H+-transporting ATPase subunit gamma [K02136]
  Atp5po (116086146): ATP synthase subunit O, mitochondrial [K02137]
  Atp5pd (116077859): ATP synthase subunit d, mitochondrial [K02138]
  Bax (116102201): apoptosis regulator BAX isoform X1 [K02159]
  Casp3 (116069240): caspase-3 [K02187; EC 3.4.22.56]
  COX1 (34682999): cytochrome c oxidase subunit I [K02256; EC 7.1.1.9]
  COX2 (34683002): cytochrome c oxidase subunit II [K02261]
  COX3 (34683006): cytochrome c oxidase subunit III [K02262]
  116070294: cytochrome c oxidase subunit 4 [K02263]
  116092456: cytochrome c oxidase subunit 4 [K02263]
  116071976: cytochrome c oxidase subunit 5a [K02264]
  116088312: cytochrome c oxidase subunit 5b [K02265]
  116068251: cytochrome c oxidase subunit 6a [K02266]
  116100918: cytochrome c oxidase subunit 6a [K02266]
  116101559: cytochrome c oxidase subunit 6b [K02267]
  116101988: cytochrome c oxidase subunit 6b [K02267]
  116082439: cytochrome c oxidase subunit 6c [K02268]
  116073347: cytochrome c oxidase subunit 7a [K02270]
  Cox7a2l (116080462): cytochrome c oxidase subunit 7a [K02270]
  116100436: cytochrome c oxidase subunit 7a [K02270]
  116071167: cytochrome c oxidase subunit 7b [K02271]
  116087988: cytochrome c oxidase subunit 7b [K02271]
  116083615: cytochrome c oxidase subunit 7c [K02272]
  116080263: cytochrome c oxidase subunit 8 [K02273]
  116100960: cytochrome c oxidase subunit 8 [K02273]
  116103484: cytochrome c oxidase subunit 8 [K02273]
  Psma1 (116102829): proteasome subunit alpha type-1 [K02725; EC 3.4.25.1]
  Psma2 (116081974): proteasome subunit alpha type-2 [K02726; EC 3.4.25.1]
  Psma3 (116080165): proteasome subunit alpha type-3 isoform X1 [K02727; EC 3.4.25.1]
  Psma4 (116073836): proteasome subunit alpha type-4 [K02728; EC 3.4.25.1]
  Psma5 (116093624): proteasome subunit alpha type-5 [K02729; EC 3.4.25.1]
  Psma6 (116080102): proteasome subunit alpha type-6 isoform X1 [K02730; EC 3.4.25.1]
  Psma8 (116086864): proteasome subunit alpha-type 8 [K02731; EC 3.4.25.1]
  Psma7 (116091522): proteasome subunit alpha type-7 [K02731; EC 3.4.25.1]
  Psmb1 (116079278): proteasome subunit beta type-1 [K02732; EC 3.4.25.1]
  Psmb2 (116096647): proteasome subunit beta type-2 [K02734; EC 3.4.25.1]
  Psmb3 (116078462): proteasome subunit beta type-3 [K02735; EC 3.4.25.1]
  Psmb4 (116093378): proteasome subunit beta type-4 [K02736; EC 3.4.25.1]
  Psmb5 (116084899): proteasome subunit beta type-5 [K02737; EC 3.4.25.1]
  Psmb6 (116077049): proteasome subunit beta type-6 [K02738; EC 3.4.25.1]
  Psmb7 (116090105): proteasome subunit beta type-7 [K02739; EC 3.4.25.1]
  Polr2a (116078993): DNA-directed RNA polymerase II subunit RPB1 [K03006; EC 2.7.7.6]
  Polr2l (116103229): DNA-directed RNA polymerases I, II, and III subunit RPABC5 [K03007]
  Polr2j (116068560): DNA-directed RNA polymerase II subunit RPB11-a [K03008]
  Polr2k (116081810): LOW QUALITY PROTEIN: DNA-directed RNA polymerases I, II, and III subunit RPABC4 [K03009]
  Polr2b (116071323): DNA-directed RNA polymerase II subunit RPB2 [K03010; EC 2.7.7.6]
  Polr2c (116069917): DNA-directed RNA polymerase II subunit RPB3 [K03011]
  Polr2d (116086941): DNA-directed RNA polymerase II subunit RPB4 [K03012]
  Polr2e (116076266): DNA-directed RNA polymerases I, II, and III subunit RPABC1 [K03013]
  Polr2f (116075818): DNA-directed RNA polymerases I, II, and III subunit RPABC2 [K03014]
  Polr2g (116103515): DNA-directed RNA polymerase II subunit RPB7 isoform X1 [K03015]
  Polr2h (116085734): DNA-directed RNA polymerases I, II, and III subunit RPABC3 [K03016]
  Polr2i (116101966): DNA-directed RNA polymerase II subunit RPB9 [K03017]
  Psmd2 (116085728): 26S proteasome non-ATPase regulatory subunit 2 [K03028]
  Psmd4 (116093388): 26S proteasome non-ATPase regulatory subunit 4 isoform X1 [K03029]
  Psmd14 (116090221): 26S proteasome non-ATPase regulatory subunit 14 [K03030]
  Psmd8 (116100325): 26S proteasome non-ATPase regulatory subunit 8 [K03031]
  Psmd1 (116088686): 26S proteasome non-ATPase regulatory subunit 1 [K03032]
  Psmd3 (116077881): 26S proteasome non-ATPase regulatory subunit 3 [K03033]
  Psmd12 (116077868): 26S proteasome non-ATPase regulatory subunit 12 [K03035]
  Psmd11 (116077281): 26S proteasome non-ATPase regulatory subunit 11 [K03036]
  Psmd6 (116084513): 26S proteasome non-ATPase regulatory subunit 6 isoform X1 [K03037]
  Psmd7 (116070128): 26S proteasome non-ATPase regulatory subunit 7 isoform X1 [K03038]
  Psmd13 (116101375): 26S proteasome non-ATPase regulatory subunit 13 [K03039]
  Psmc2 (116097517): 26S proteasome regulatory subunit 7 [K03061]
  Psmc1 (116079645): 26S proteasome regulatory subunit 4 [K03062]
  Psmc4 (116101900): 26S proteasome regulatory subunit 6B [K03063]
  Psmc6 (116084504): 26S proteasome regulatory subunit 10B [K03064]
  Psmc3 (116090454): 26S proteasome regulatory subunit 6A [K03065]
  Psmc5 (116076748): 26S proteasome regulatory subunit 8 [K03066]
  Tbp (116077338): TATA-box-binding protein [K03120]
  Tbpl2 (116091873): TATA box-binding protein-like protein 2 isoform X1 [K03120]
  Tbpl1 (116097835): TATA box-binding protein-like protein 1 [K03120]
  Taf4b (116086865): transcription initiation factor TFIID subunit 4B [K03129]
  Taf4 (116091518): transcription initiation factor TFIID subunit 4 [K03129]
  Traf2 (116089826): TNF receptor-associated factor 2 [K03173; EC 2.3.2.27]
  ND1 (34682989): NADH dehydrogenase subunit 1 [K03878; EC 7.1.1.2]
  ND2 (34682993): NADH dehydrogenase subunit 2 [K03879; EC 7.1.1.2]
  ND3 (34683008): NADH dehydrogenase subunit 3 [K03880; EC 7.1.1.2]
  ND4 (34683011): NADH dehydrogenase subunit 4 [K03881; EC 7.1.1.2]
  ND4L (34683010): NADH dehydrogenase subunit 4L [K03882; EC 7.1.1.2]
  ND5 (34683015): NADH dehydrogenase subunit 5 [K03883; EC 7.1.1.2]
  ND6 (34683016): NADH dehydrogenase subunit 6 [K03884; EC 7.1.1.2]
  Ndufs1 (116089452): NADH-ubiquinone oxidoreductase 75 kDa subunit, mitochondrial [K03934; EC 7.1.1.2]
  Ndufs2 (116103359): NADH dehydrogenase [ubiquinone] iron-sulfur protein 2, mitochondrial [K03935; EC 7.1.1.2]
  Ndufs3 (116090451): NADH dehydrogenase [ubiquinone] iron-sulfur protein 3, mitochondrial [K03936; EC 7.1.1.2]
  Ndufs4 (116083700): NADH dehydrogenase [ubiquinone] iron-sulfur protein 4, mitochondrial [K03937]
  Ndufs5 (116096591): NADH dehydrogenase [ubiquinone] iron-sulfur protein 5 [K03938]
  Ndufs6 (116083218): NADH dehydrogenase [ubiquinone] iron-sulfur protein 6, mitochondrial [K03939]
  Ndufs7 (116075723): NADH dehydrogenase [ubiquinone] iron-sulfur protein 7, mitochondrial [K03940; EC 7.1.1.2]
  Ndufs8 (116103302): NADH dehydrogenase [ubiquinone] iron-sulfur protein 8, mitochondrial [K03941; EC 7.1.1.2]
  Ndufv1 (116103309): NADH dehydrogenase [ubiquinone] flavoprotein 1, mitochondrial [K03942; EC 7.1.1.2]
  Ndufv2 (116088857): NADH dehydrogenase [ubiquinone] flavoprotein 2, mitochondrial [K03943; EC 7.1.1.2]
  Ndufv3 (116075130): NADH dehydrogenase [ubiquinone] flavoprotein 3, mitochondrial isoform X1 [K03944]
  Ndufa1 (116077484): NADH dehydrogenase [ubiquinone] 1 alpha subcomplex subunit 1 [K03945]
  Ndufa2 (116087026): NADH dehydrogenase [ubiquinone] 1 alpha subcomplex subunit 2 [K03946]
  Ndufa3 (116101528): NADH dehydrogenase [ubiquinone] 1 alpha subcomplex subunit 3 [K03947]
  Coxfa4l2 (116076179): NADH dehydrogenase [ubiquinone] 1 alpha subcomplex subunit 4-like 2 [K03948]
  Coxfa4 (116098581): cytochrome c oxidase subunit NDUFA4 [K03948]
  116080991: NADH dehydrogenase (ubiquinone) 1 alpha subcomplex subunit 5 [K03949]
  Ndufa5 (116098636): NADH dehydrogenase [ubiquinone] 1 alpha subcomplex subunit 5 [K03949]
  Ndufa6 (116076712): NADH dehydrogenase [ubiquinone] 1 alpha subcomplex subunit 6 [K03950]
  Ndufa7 (116076307): NADH dehydrogenase [ubiquinone] 1 alpha subcomplex subunit 7 [K03951]
  Ndufa8 (116090075): NADH dehydrogenase [ubiquinone] 1 alpha subcomplex subunit 8 [K03952]
  Ndufa9 (116099623): NADH dehydrogenase [ubiquinone] 1 alpha subcomplex subunit 9, mitochondrial [K03953]
  Ndufa10 (116088778): NADH dehydrogenase [ubiquinone] 1 alpha subcomplex subunit 10, mitochondrial [K03954]
  Ndufab1 (116102910): acyl carrier protein, mitochondrial [K03955]
  Ndufa11 (116074922): NADH dehydrogenase [ubiquinone] 1 alpha subcomplex subunit 11 [K03956]
  Ndufb1 (116079733): NADH dehydrogenase [ubiquinone] 1 beta subcomplex subunit 1 [K03957]
  Ndufb2 (116098773): NADH dehydrogenase [ubiquinone] 1 beta subcomplex subunit 2, mitochondrial [K03958]
  Ndufb3 (116088464): NADH dehydrogenase [ubiquinone] 1 beta subcomplex subunit 3 [K03959]
  Ndufb4 (116085890): NADH dehydrogenase [ubiquinone] 1 beta subcomplex subunit 4 [K03960]
  Ndufb5 (116095068): NADH dehydrogenase [ubiquinone] 1 beta subcomplex subunit 5, mitochondrial [K03961]
  Ndufb6 (116095820): NADH dehydrogenase [ubiquinone] 1 beta subcomplex subunit 6 [K03962]
  Ndufb7 (116069684): NADH dehydrogenase [ubiquinone] 1 beta subcomplex subunit 7 [K03963]
  Ndufb8 (116103899): NADH dehydrogenase [ubiquinone] 1 beta subcomplex subunit 8, mitochondrial [K03964]
  Ndufb9 (116082796): NADH dehydrogenase [ubiquinone] 1 beta subcomplex subunit 9 isoform X1 [K03965]
  Ndufb10 (116077266): NADH dehydrogenase [ubiquinone] 1 beta subcomplex subunit 10 [K03966]
  Ndufc2 (116102591): NADH dehydrogenase [ubiquinone] 1 subunit C2 [K03968]
  Bdnf (116090620): brain-derived neurotrophic factor isoform X1 [K04355]
  Casp8 (116088467): caspase-8 [K04398; EC 3.4.22.61]
  Casp9 (116096967): caspase-9 [K04399; EC 3.4.22.62]
  Map3k10 (116101890): mitogen-activated protein kinase kinase kinase 10 isoform X1 [K04418; EC 2.7.11.25]
  Map3k5 (116097922): mitogen-activated protein kinase kinase kinase 5 [K04426; EC 2.7.11.25]
  Map2k7 (116068848): dual specificity mitogen-activated protein kinase kinase 7 isoform X1 [K04431; EC 2.7.12.2]
  Mapk10 (116067982): mitogen-activated protein kinase 10 isoform X1 [K04440; EC 2.7.11.24]
  Mapk9 (116076765): mitogen-activated protein kinase 9 isoform X1 [K04440; EC 2.7.11.24]
  Mapk8 (116085336): mitogen-activated protein kinase 8 isoform X1 [K04440; EC 2.7.11.24]
  Tp53 (116077116): cellular tumor antigen p53 isoform X1 [K04451]
  Ep300 (116076368): histone acetyltransferase p300 isoform X1 [K04498; EC 2.3.1.48]
  Crebbp (116084175): CREB-binding protein isoform X1 [K04498; EC 2.3.1.48]
  Htt (116070014): huntingtin [K04533]
  Hip1 (116068541): huntingtin interacting protein 1 [K04559]
  Stx1a (116068522): syntaxin-1A [K04560]
  Sod2 (116078242): superoxide dismutase [Mn], mitochondrial [K04564; EC 1.15.1.1]
  Sod1 (116086109): superoxide dismutase [Cu-Zn] [K04565; EC 1.15.1.1]
  Grm5 (116102534): metabotropic glutamate receptor 5 isoform X1 [K04604]
  116103624: guanine nucleotide-binding protein G(q) subunit alpha [K04634]
  Ift57 (116085969): intraflagellar transport protein 57 [K04638]
  Clta (116095922): clathrin light chain A isoform X1 [K04644]
  Cltb (116082154): clathrin light chain B isoform X1 [K04645]
  Cltc (116079113): clathrin heavy chain 1 isoform X1 [K04646]
  Hap1 (116078409): huntingtin-associated protein 1 isoform X1 [K04647]
  Dctn1 (116099941): dynactin subunit 1 [K04648]
  Sp1 (116080468): transcription factor Sp1 isoform X1 [K04684]
  Cacna1b (116089786): voltage-dependent N-type calcium channel subunit alpha-1B isoform X1 [K04849]
  Itpr1 (116099362): inositol 1,4,5-trisphosphate receptor type 1 isoform X1 [K04958]
  Kcnj10 (116103723): potassium inwardly-rectifying channel subfamily J member 10 [K05003]
  Gria1 (116078447): glutamate receptor 1 isoform X1 [K05197]
  Gria2 (116093023): glutamate receptor 2 isoform X1 [K05198]
  Gria3 (116079010): glutamate receptor 3 isoform X1 [K05199]
  Gria4 (116074206): glutamate receptor 4 isoform X1 [K05200]
  Grin1 (116089804): glutamate receptor ionotropic, NMDA 1 isoform X1 [K05208]
  Grin2b (116099710): glutamate receptor ionotropic, NMDA 2B [K05210]
  Slc1a2 (116090562): excitatory amino acid transporter 2 isoform X1 [K05613]
  Slc1a3 (116083755): excitatory amino acid transporter 1 isoform X1 [K05614]
  Tgm2 (116091300): protein-glutamine gamma-glutamyltransferase 2 isoform X1 [K05625; EC 2.3.2.13]
  Plcb2 (116090695): 1-phosphatidylinositol 4,5-bisphosphate phosphodiesterase beta-2 isoform X1 [K05858; EC 3.1.4.11]
  Plcb1 (116090998): 1-phosphatidylinositol 4,5-bisphosphate phosphodiesterase beta-1 isoform X1 [K05858; EC 3.1.4.11]
  Plcb4 (116090999): 1-phosphatidylinositol 4,5-bisphosphate phosphodiesterase beta-4 isoform X1 [K05858; EC 3.1.4.11]
  Plcb3 (116103465): 1-phosphatidylinositol 4,5-bisphosphate phosphodiesterase beta-3 [K05858; EC 3.1.4.11]
  Vdac1 (116078655): voltage-dependent anion-selective channel protein 1 [K05862]
  116099029: voltage-dependent anion channel protein 1 [K05862]
  116068035: solute carrier family 25 (mitochondrial adenine nucleotide translocator), member 4/5/6/31 [K05863]
  116068749: solute carrier family 25 (mitochondrial adenine nucleotide translocator), member 4/5/6/31 [K05863]
  Slc25a4 (116069234): ADP/ATP translocase 1 [K05863]
  Slc25a5 (116091233): ADP/ATP translocase 2 [K05863]
  Slc25a31 (116094815): ADP/ATP translocase 4 [K05863]
  Creb1 (116088513): cyclic AMP-responsive element-binding protein 1 isoform X1 [K05870]
  Hdac2 (116074400): histone deacetylase 2 [K06067; EC 3.5.1.98]
  Hdac1 (116096707): histone deacetylase 1 [K06067; EC 3.5.1.98]
  Adrm1 (116091526): proteasomal ubiquitin receptor ADRM1 [K06691]
  Psmd9 (116068387): 26S proteasome non-ATPase regulatory subunit 9 [K06693]
  Ppargc1a (116070819): peroxisome proliferator-activated receptor gamma coactivator 1-alpha isoform X1 [K07202]
  Mtor (116097015): serine/threonine-protein kinase mTOR isoform X1 [K07203; EC 2.7.11.1]
  Tubal3 (116082583): tubulin alpha chain-like 3 [K07374]
  116088942: tubulin alpha chain-like [K07374]
  116098456: tubulin alpha chain-like [K07374]
  Tuba8 (116099526): tubulin alpha-8 chain [K07374]
  116099610: tubulin alpha-3 chain [K07374]
  116099794: tubulin alpha-3 chain [K07374]
  Tubb3 (116070367): tubulin beta-3 chain [K07375]
  Tubb4a (116074272): tubulin beta-4A chain [K07375]
  Tubb (116074609): tubulin beta chain [K07375]
  116075389: tubulin beta chain-like [K07375]
  Tubb6 (116087298): tubulin beta-6 chain [K07375]
  Tubb4b (116089797): tubulin beta-4B chain [K07375]
  Tubb1 (116091502): tubulin beta-1 chain [K07375]
  Ulk2 (116078838): serine/threonine-protein kinase ULK2 isoform X1 [K08269; EC 2.7.11.1]
  Atg13 (116090480): autophagy-related protein 13 isoform X1 [K08331]
  Pik3r4 (116073902): phosphoinositide 3-kinase regulatory subunit 4 [K08333; EC 2.7.11.1]
  Becn2 (116071322): beclin-2 [K08334]
  Becn1 (116077067): beclin-1 isoform X1 [K08334]
  Pparg (116099428): peroxisome proliferator-activated receptor gamma isoform X1 [K08530]
  116090342: cytochrome c [K08738]
  116098897: cytochrome c [K08738]
  Ucp1 (116069669): solute carrier family 25 (mitochondrial uncoupling protein), member 7 [K08769]
  Ern1 (116076830): serine/threonine-protein kinase/endoribonuclease IRE1 isoform X1 [K08852; EC 2.7.11.1, 3.1.26.-]
  Creb5 (116098936): cyclic AMP-responsive element-binding protein 5 isoform X1 [K09047]
  Creb3l3 (116076210): cyclic AMP-responsive element-binding protein 3-like protein 3 [K09048]
  Creb3l1 (116090490): cyclic AMP-responsive element-binding protein 3-like protein 1 [K09048]
  Creb3l4 (116093212): cyclic AMP-responsive element-binding protein 3-like protein 4 isoform X1 [K09048]
  Creb3 (116095903): cyclic AMP-responsive element-binding protein 3 [K09048]
  Creb3l2 (116098735): cyclic AMP-responsive element-binding protein 3-like protein 2 isoform X1 [K09048]
  Rest (116071321): RE1-silencing transcription factor [K09222]
  Ppif (116084704): peptidyl-prolyl cis-trans isomerase F, mitochondrial [K09565; EC 5.2.1.8]
  Bbc3 (116101682): bcl-2-binding component 3 isoform X1 [K10132]
  Kif5a (116076048): kinesin heavy chain [K10396; EC 5.6.1.3]
  Kif5b (116086810): kinesin-1 heavy chain isoform X1 [K10396; EC 5.6.1.3]
  Kif5c (116090151): kinesin heavy chain [K10396; EC 5.6.1.3]
  Klc4 (116074836): kinesin light chain 4 isoform X1 [K10407]
  Klc1 (116080751): kinesin light chain 1 isoform X1 [K10407]
  Klc3 (116101752): kinesin light chain 3 [K10407]
  Klc2 (116103373): kinesin light chain 2 [K10407]
  Dnah14 (116067876): dynein heavy chain 14, axonemal isoform X1 [K10408]
  Dnah10 (116068440): dynein heavy chain 10, axonemal isoform X1 [K10408]
  Dnah8 (116074324): dynein heavy chain 8, axonemal [K10408]
  Dnah2 (116077732): dynein heavy chain 2, axonemal isoform X1 [K10408]
  Dnah9 (116078598): dynein heavy chain 9, axonemal isoform X1 [K10408]
  Dnah17 (116079147): dynein heavy chain 17, axonemal isoform X1 [K10408]
  Dnah11 (116081181): dynein heavy chain 11, axonemal isoform X1 [K10408]
  Dnah5 (116083500): dynein heavy chain 5, axonemal [K10408]
  Dnah1 (116084130): dynein heavy chain 1, axonemal isoform X1 [K10408]
  Dnah12 (116084648): dynein heavy chain 12, axonemal [K10408]
  Dnah7 (116088417): dynein heavy chain 7, axonemal isoform X1 [K10408]
  Dnah6 (116099097): dynein heavy chain 6, axonemal isoform X1 [K10408]
  Dnah3 (116102878): dynein heavy chain 3, axonemal [K10408]
  Dnai1 (116095842): dynein intermediate chain 1, axonemal [K10409]
  Dnali1 (116096614): axonemal dynein light intermediate polypeptide 1 [K10410]
  Dnal1 (116079996): dynein light chain 1, axonemal isoform X1 [K10411]
  Dnal4 (116076010): dynein light chain 4, axonemal [K10412]
  Dctn2 (116076416): dynactin subunit 2 isoform X1 [K10424]
  Dctn3 (116095852): dynactin subunit 3 isoform X1 [K10425]
  Dctn4 (116087210): dynactin subunit 4 isoform X1 [K10426]
  Dctn5 (116102915): dynactin subunit 5 [K10427]
  Dctn6 (116069135): dynactin subunit 6 [K10428]
  Sem1 (116098557): 26S proteasome complex subunit SEM1 [K10881]
  Dnai2 (116077789): dynein intermediate chain 2, axonemal [K11143]
  Ndufb11 (116073091): NADH dehydrogenase [ubiquinone] 1 beta subcomplex subunit 11, mitochondrial [K11351]
  Ndufa12 (116076188): NADH dehydrogenase [ubiquinone] 1 alpha subcomplex subunit 12 [K11352]
  Ndufa13 (116069436): NADH dehydrogenase [ubiquinone] 1 alpha subcomplex subunit 13 [K11353]
  Sin3a (116073623): paired amphipathic helix protein Sin3a [K11644]
  Ap2a1 (116102154): AP-2 complex subunit alpha-1 isoform X1 [K11824]
  Ap2a2 (116103231): AP-2 complex subunit alpha-2 isoform X1 [K11824]
  Ap2b1 (116078714): AP-2 complex subunit beta [K11825]
  Ap2m1 (116085721): AP-2 complex subunit mu [K11826]
  Ap2s1 (116100285): AP-2 complex subunit sigma [K11827]
  116104007: AP-2 complex subunit sigma-1 [K11827]
  Dlg4 (116079061): disks large homolog 4 isoform X1 [K11828]
  Rcor1 (116081115): REST corepressor 1 [K11829]
  Tfam (116074885): transcription factor A, mitochondrial [K11830]
  Nrf1 (116098674): nuclear respiratory factor 1 [K11831]
  Vdac2 (116084380): voltage-dependent anion-selective channel protein 2 [K15040]
  Vdac3 (116069012): voltage-dependent anion-selective channel protein 3 isoform X1 [K15041]
  Actr1b (116088310): beta-centractin [K16575]
  Actr1a (116103951): alpha-centractin isoform X1 [K16575]
  Actr10 (116080164): actin-related protein 10 isoform X1 [K16576]
  Rb1cc1 (116088140): RB1-inducible coiled-coil protein 1 isoform X1 [K17589]
  Atg14 (116084614): beclin 1-associated autophagy-related key regulator isoform X1 [K17889]
  Atg2b (116081190): autophagy-related protein 2 homolog B isoform X1 [K17906]
  Atg2a (116103443): autophagy-related protein 2 homolog A [K17906]
  Wipi2 (116068694): WD repeat domain phosphoinositide-interacting protein 2 isoform X1 [K17908]
  Wipi1 (116079011): WD repeat domain phosphoinositide-interacting protein 1 isoform X1 [K17908]
  Ambra1 (116090484): activating molecule in BECN1-regulated autophagy protein 1 isoform X1 [K17985]
  Atg101 (116080067): autophagy-related protein 101 [K19730]
  Nrbf2 (116075000): nuclear receptor-binding factor 2 isoform X1 [K21246]
  Ulk1 (116068139): serine/threonine-protein kinase ULK1 isoform X1 [K21357; EC 2.7.11.1]
